CTP biosynthesis via de novo pathway in Mycobacterium scrofulaceum

Class: Pyrimidine metabolism. Proteins placed by automatic annotation (unreviewed entries).

Sub-pathway: UDP from UMP (UMPK route)
Step 1 of 1: UMP kinase (EC 2.7.4.22). Genes: pyrH (BST44_12845, A0A1X0KGU5)
  UMP + ATP = UDP + ADP [RHEA:24400]

Sub-pathway: CTP from UDP
Step 2 of 2: CTP synthase (glutamine hydrolyzing) (EC 6.3.4.2). Genes: pyrG (BST44_05460, A0A1X0KJ99)
  UTP + L-glutamine + ATP + H2O = CTP + L-glutamate + ADP + phosphate + 2 H(+) [RHEA:26426]
  L-glutamine + H2O = L-glutamate + NH4(+) [RHEA:15889]
  UTP + NH4(+) + ATP = CTP + ADP + phosphate + 2 H(+) [RHEA:16597]
